Pathway: IgSF CAM signaling - Micropterus salmoides (largemouth bass) (part 1 of 2)
KEGG pathway msam04517
Organism: Micropterus salmoides (largemouth bass) (Eukaryotes > Animals > Fishes > other Teleostei)
Genes are placed on KEGG's reference pathway by orthology. The organism may not use every step.

Interactions and regulation (reference wiring, genes placed by orthology):
- nrcama/119894232 [NRCAM] binds nrcama/119894232 [NRCAM].
- nrcama/119894232 [NRCAM] activates the complex of nrp2a/119903877 [NRP2] + plxna1b group (plxna1b, plxna3, plxna2, plxna4, 119886299 [PLXNA]), ank2b group (ank2b, 119899093 [ANK2], 119915508 [ANK3], 119916979 [ANK3]), ezrb/ezra and kcnq3.
- ank2b group binds sptbn4a group (sptbn4a, sptbn5, sptan1, sptbn2, 119882832 [SPTBN1_4_5], 119899863 [SPTBN1_4_5], 119911515 [SPTBN1_4_5]).
- ezrb/ezra binds actb2 group (actb2, 119881916 [ACTB_G1], 119891579 [ACTB_G1], 119891581 [ACTB_G1], 119891582 [ACTB_G1], 119891583 [ACTB_G1], 119891830 [ACTB_G1], 119892335 [ACTB_G1], 119898717 [ACTB_G1], 119898722 [ACTB_G1]).
- f11r.1 binds f11r.1.
- f11r.1 activates afdna/119910799 [AF6], rapgef6/rapgef2, the complex of pard3ab/119882039 [PARD3]/119906686 [PARD3] + pard6a group (pard6a, pard6b, pard6gb, 119893067 [PARD6]) + prkci and tjp1a group (tjp1a, tjp1b, tjp2a, 119890020 [TJP1], 119891217 [TJP2]).
- rapgef6/rapgef2 activates 119885910 [RAP1A]/119905851 [RAP1A]/119895189 [RAP1B].
- afdna/119910799 [AF6] activates 119885910 [RAP1A]/119905851 [RAP1A]/119895189 [RAP1B].
- nfasca/nfascb binds nrcama/119894232 [NRCAM].
- cntn1b/cntn2/119893948 [CNTN1] binds nrcama/119894232 [NRCAM].
- gldn binds nrcama/119894232 [NRCAM].
- ntn1b group (ntn1b, ntn1a, ntn5, ntn2) binds dcc.
- dcc activates ptk2aa/119897851 [PTK2], nck1b, pak1 and plcg1/119900255 [PLCG1]/119893498 [PLCG2].
- ptk2aa/119897851 [PTK2] activates fynb group (fynb, src, 119910684 [FYN], 119886292 [SRC]).
- fynb group activates rhoab group (rhoab, 119885543 [RHOA], 119886229 [RHOA], 119904984 [RHOA], 119905430 [RHOA], 119919296 [RHOA]).
- plcg1/119900255 [PLCG1]/119893498 [PLCG2] activates D-myo-Inositol 1,4,5-trisphosphate.
- pak1 activates cdc42l group (cdc42l, 119885487 [CDC42], 119905238 [CDC42], 119907070 [CDC42]) and rac1b/119915421 [RAC1].
- nck1b activates cdc42l group and rac1b/119915421 [RAC1].
- ntn1b group binds the complex of unc5a group (unc5a, unc5db, unc5c, unc5b, si:ch73-72b7.1, 119914541 [UNC5]) + dcc.
- The complex of unc5a group + dcc activates ptpn11b/ptpn11a.
- src/119886292 [SRC] activates the complex of unc5a group + dcc by phosphorylation.
- ptk2aa/119897851 [PTK2] activates the complex of unc5a group + dcc by phosphorylation.
- itga5/119892793 [ITGB3]/119916149 [ITGB3] binds f11r.1.
- zmp:0000001082 group (zmp:0000001082, itgb2, 119899876 [ITGAL], 119910783 [ITGB2]) binds f11r.1.
- jam2a group (jam2a, jam2b, jam3a, 119895586 [JAM3]) binds jam2a/jam2b.
- jam2a/jam2b activates the complex of pard3ab/119882039 [PARD3]/119906686 [PARD3] + pard6a group + prkci and tjp1a group.
- itga4/119901714 [ITGB1]/119906664 [ITGB1] binds jam2a/jam2b.
- jam2a group binds jam3a/119895586 [JAM3].
- jam3a/119895586 [JAM3] activates the complex of pard3ab/119882039 [PARD3]/119906686 [PARD3] + pard6a group + prkci and tjp1a group.
- vsig8b group (vsig8b, cxadr, 119901562 [CXADR], 119915067 [CXADR]) binds jam3a/119895586 [JAM3].
- itgb2/119915938 [ITGAM]/119910783 [ITGB2] binds jam3a/119895586 [JAM3].
- l1cama/119900172 [L1CAM]/119905023 [L1CAM] binds l1cama/119900172 [L1CAM]/119905023 [L1CAM].
- l1cama/119900172 [L1CAM]/119905023 [L1CAM] activates kdr, fgfr1a/119914512 [FGFR1], the complex of nrp1a + plxna1b group, ank2b group, ezrb/ezra and 119904686 [MAP2].
- 119904686 [MAP2] binds tuba1a group (tuba1a, tuba5, tubb1, tubb4bl, tubb2b, tubb5, 119896303 [TUBA], 119900328 [TUBA], 119900336 [TUBA], 119900344 [TUBA], 119903977 [TUBA], 119903978 [TUBA], 119905028 [TUBA], 119905116 [TUBA], 119905118 [TUBA], 119905160 [TUBA], 119915733 [TUBA], 119918273 [TUBA], 119899482 [TUBB], 119901450 [TUBB], 119902057 [TUBB], 119907024 [TUBB], 119910866 [TUBB]).
- cntn1b/cntn2/119893948 [CNTN1] binds l1cama/119900172 [L1CAM]/119905023 [L1CAM].
- gldn binds nfasca/nfascb.
- nfasca/nfascb activates ank2b group, ezrb/ezra and scn8ab/scn8aa.
- slit1b/slit2/119917203 [SLIT1] binds robo1 group (robo1, robo2, 119895371 [ROBO1], 119895955 [ROBO2]).
- robo1 group activates srgap2 group (srgap2, srgap3, srgap1a, 119885946 [SRGAP], 119895583 [SRGAP]) and abl1.
- robo1 group inhibits akt2 group (akt2, akt3b, akt1, akt3a, 119895081 [AKT], 119896812 [AKT]).
- abl1 inhibits ctnnb1/119907019 [CTNNB1] by phosphorylation.
- ctnnb1/119907019 [CTNNB1] binds cdh2/119901259 [CDH2].
- srgap2 group inhibits cdc42l group and rhoab group.
- akt2 group inhibits gsk3ba by phosphorylation.
- gsk3ba inhibits ctnnb1/119907019 [CTNNB1] by phosphorylation.
- robo3 activates robo1 group.
- itgb2/119910783 [ITGB2] binds jam3a/119895586 [JAM3].
- itga5/119892793 [ITGB3]/119916149 [ITGB3] binds jam3a/119895586 [JAM3].
- igsf5b/igsf5a binds igsf5b/igsf5a.
- jam3a/119895586 [JAM3] binds vsig8b group.
- vsig8b group activates tjp1a/tjp1b/119890020 [TJP1], si:dkey-92j12.5/119911863 [MPDZ] and rapgef6.
- rapgef6 activates 119885910 [RAP1A]/119905851 [RAP1A]/119895189 [RAP1B].
- vsig8b group binds vsig8b group.
- nrcama/119894232 [NRCAM] binds nfasca/nfascb.
- The complex of cntnap1 + cntn1b/119893948 [CNTN1] binds nfasca/nfascb.
- slit2 binds robo2/119895955 [ROBO2].
- robo2/119895955 [ROBO2] inhibits nck1b.
- robo2/119895955 [ROBO2] activates srgap2 group.
- srgap2 group inhibits the complex of myh11a group (myh11a, 119883289 [MYH9s], 119883918 [MYH9s], 119894995 [MYH9s], 119899303 [MYH9s], 119899612 [MYH9s], 119901589 [MYH9s]) + myl12.2 group (myl12.2, myl12.1, myl9b, myl6, zgc:153867).
- nck1b activates the complex of wasla group (wasla, waslb, si:dkey-197j19.6, 119887218 [WASL], 119893964 [WASL]) + pak4 group (pak4, pak6b, pak1, pak2b, pak5, 119910726 [PAK6], 119910844 [PAK2], 119895607 [PAK3]).
- The complex of wasla group + pak4 group activates actb2 group.
- nphs1 activates nck1b.
- esamb/esama/119916739 [ESAM] binds esamb/esama/119916739 [ESAM].
- clmpb/119895882 [ASAM] binds clmpb/119895882 [ASAM].
- clmpb/119895882 [ASAM] activates tjp1a/tjp1b/119890020 [TJP1].
- cntn1b/119893948 [CNTN1] binds cntn1b/119893948 [CNTN1].
- cntn1b/119893948 [CNTN1] activates epb41l3b group (epb41l3b, epb41l2, 119886401 [EPB41L1_2_3], 119897384 [EPB41L1_2_3], si:dkey-178k16.1) and fynb/119910684 [FYN].
- epb41l3b group binds sptan1/sptbn2.
- nfasca/nfascb binds cntn1b/119893948 [CNTN1].
- l1cama/119900172 [L1CAM]/119905023 [L1CAM] binds cntn1b/119893948 [CNTN1].
- nrcama/119894232 [NRCAM] binds cntn1b/119893948 [CNTN1].
- ptprz1a/ptprz1b/119918523 [PTPRZ] binds cntn1b/119893948 [CNTN1].
- cntn2 binds cntn2.
- cntn2 activates epb41l3b group, kcna1a group (kcna1a, kcna1b, kcna2b, kcna4, 119898481 [KCNA1], 119885430 [KCNA2]) and lyn.
- cntnap1 activates cntn1b/119893948 [CNTN1].
- slit2 binds the complex of robo1/119895371 [ROBO1] + robo4.
- The complex of robo1/119895371 [ROBO1] + robo4 activates unc5a group, cdc42l group and git1.
- unc5a group inhibits kdr.
- git1 inhibits arf6a/arf6b/119910497 [ARF6].
- arf6a/arf6b/119910497 [ARF6] activates rac1b/119915421 [RAC1].
- cdc42l group activates baiap2a/zgc:158689/119915519 [BAIAP2].
- baiap2a/zgc:158689/119915519 [BAIAP2] indirectly activates actb2 group.
- ptprfa group (ptprfa, ptprsa, 119886260 [PTPRD], 119899130 [PTPRD], 119912904 [PTPRD], 119901847 [PTPRF], 119902189 [PTPRS]) binds ptprfa group.
- ptprfa group activates ppfia4 group (ppfia4, ppfia1, ppfia3, ppfia2, 119916359 [PPFIA]), the complex of caskin1 group (caskin1, 119895441 [CASKIN], 119898767 [CASKIN], 119916612 [CASKIN]) + caska/119902312 [CASK] and triob/trioa.
- ppfia4 group activates 119893357 [ERC1]/119918310 [ERC1], rims1b/119917560 [RIMS1], git1 and grip2b/grip1/grip2a.
- triob/trioa activates rhoab group and rac1b/119915421 [RAC1].
- lrfn5b/lrfn5a binds ptprfa group.
- lrrc4ba/119916324 [LRRC4B] binds ptprfa group.
- lrrc4cb/lrrc4ca binds ptprfa/119901847 [PTPRF].
- ncam1b group (ncam1b, ncam1a, ncam3, 119904098 [NCAM]) binds cntn2.
- l1cama/119900172 [L1CAM]/119905023 [L1CAM] binds cntn2.
- nrcama/119894232 [NRCAM] binds cntn2.
- appa/119904244 [APP] binds cntn2.
- ptprz1a/ptprz1b/119918523 [PTPRZ] binds cntn2.
- cntnap2a/119902547 [CNTNAP2] activates cntn2.
- nphs1 binds nphs1 and kirrel3b group (kirrel3b, kirrel2, kirrel1b, kirrel1a).
- kirrel3b group activates 119908534 [CD2AP], tjp1a/tjp1b/119890020 [TJP1], nck1b/119904281 [NCK2], the complex of pard3ab/119882039 [PARD3]/119906686 [PARD3] + pard6a group + prkci and caska/119902312 [CASK].
- nck1b/119904281 [NCK2] indirectly activates wasla group.
- wasla group indirectly activates arpc5b group (arpc5b, arpc4, arpc3, arpc1a, arpc1b, actr2a, arpc2, 119902632 [ARPC5], 119885658 [ARPC4], zgc:86896, 119897530 [ACTR3], 119897543 [ACTR3], 119903457 [ACTR3], 119904789 [ACTR3], zgc:101810, 119917127 [ACTR2]).
- arpc5b group activates actb2 group.
- tjp1a/tjp1b/119890020 [TJP1] indirectly activates magi2a.
- magi2a activates actb2 group.
- 119908534 [CD2AP] indirectly activates nphs2.
- nphs2 activates trpc6b/trpc6a and actb2 group.
- nphs1 activates 119908534 [CD2AP], tjp1a/tjp1b/119890020 [TJP1], nck1b/119904281 [NCK2] and the complex of pard3ab/119882039 [PARD3]/119906686 [PARD3] + pard6a group + prkci.
- kirrel3b group binds nphs1 and kirrel3b group.
- ntrk3b binds ptprsa/119902189 [PTPRS].
- ptprsa/119902189 [PTPRS] activates ctnnb1/119907019 [CTNNB1] by dephosphorylation.
- ctnnb1/119907019 [CTNNB1] binds 119905872 [CDH1]/119905873 [CDH1]/119917376 [CDH1].
- slitrk5 group (slitrk5, slitrk5b, slitrk6, slitrk2, 119902178 [SLITRK1], 119900099 [SLITRK2]) binds ptprsa/119902189 [PTPRS].
- il1rapl2/il1rapl1a/119902272 [IL1RAPL] binds 119886260 [PTPRD]/119899130 [PTPRD]/119912904 [PTPRD].
- 119886260 [PTPRD]/119899130 [PTPRD]/119912904 [PTPRD] activates mtss1 group (mtss1, mtss2b, mtss1la, 119897871 [MTSS1], 119907941 [MTSS1], 119915356 [MTSS1]).
- 119882583 [IL1RAP] binds 119886260 [PTPRD]/119899130 [PTPRD]/119912904 [PTPRD].
- nlgn3a group (nlgn3a, nlgn3b, nlgn2b, nlgn1, nlgn4xa, nlgn2a, 119904264 [NLGN]) binds 119886260 [PTPRD]/119899130 [PTPRD]/119912904 [PTPRD].
- mpz binds mpz.
- mpz activates pmp22b/119890724 [PMP22] and mbpa/119898295 [MBP].
- rac1b group (rhoab, rac1b, 119885543 [RHOA], 119886229 [RHOA], 119904984 [RHOA], 119905430 [RHOA], 119919296 [RHOA], 119915421 [RAC1]) indirectly activates ptk2aa/119897851 [PTK2], bcar1 and mylk5 group (mylk5, mylk4b, mylk4a, 119903747 [MYLK], 119915526 [MYLK]).
- rac1b group activates ezrb group (ezrb, ezra, 119888666 [MSN], 119895167 [MSN], 119902878 [RDX], 119904459 [RDX]) and actn4/actn1.
- actn4/actn1 binds actb2 group.
- ezrb group binds actb2 group.
- prkcbb group (prkcbb, prkcg, si:ch73-374l24.1, 119899340 [PRKCA], 119898769 [PRKCB]) indirectly activates mapk14b group (mapk14b, mapk14a, mapk13, mapk12a, mapk11, zgc:171775, 119918532 [P38]), mapk9 group (mapk9, mapk10, mapk8b, mapk8a) and mapk3/mapk1.
- slitrk3a group (slitrk3a, slitrk2, 119902178 [SLITRK1], 119910292 [SLITRK3], 119900099 [SLITRK2]) binds 119886260 [PTPRD]/119899130 [PTPRD]/119912904 [PTPRD].
- nectin3a group (nectin3a, nectin3b, nectin1b, nectin4b, nectin4a, 119896043 [NECTIN1], si:ch211-214p13.3) binds nectin1b/119896043 [NECTIN1]/si:ch211-214p13.3.
- nectin1b/119896043 [NECTIN1]/si:ch211-214p13.3 activates afdna/119910799 [AF6].
- afdna/119910799 [AF6] activates lmo7b/119904348 [LMO7], ssx2ipa/si:ch211-286b5.4/119900643 [SSX2IP], actn4/actn1, 119916947 [SORBS1], 119915675 [VCL]/119917713 [VCL] and cdc42l group.
- ssx2ipa/si:ch211-286b5.4/119900643 [SSX2IP] activates actb2 group.
- lmo7b/119904348 [LMO7] activates actb2 group.
- actn4/actn1 activates actb2 group.
- cdc42l group indirectly activates iqgap1.
- 119885910 [RAP1A]/119905851 [RAP1A]/119895189 [RAP1B] indirectly activates iqgap1.
- 119916947 [SORBS1] activates actb2 group.
- 119915675 [VCL]/119917713 [VCL] activates actb2 group.
- nectin3b group (nectin3a, nectin3b, pvrl2l, 119897390 [NECTIN2]) binds pvrl2l/119897390 [NECTIN2].
- pvrl2l/119897390 [NECTIN2] activates afdna/119910799 [AF6].
- GD1b/D-Galactosyl-N-acetyl-D-galactosaminyl-(N-acetylneuraminyl)-D-galactosyl-D-glucosylceramide/N-Acetylneuraminyl-D-galactosyl-N-acetyl-D-galactosaminyl-(N-acetylneuraminyl)-D-galactosyl-D-glucosylceramide binds 119894703 [MAG]/119897225 [MAG]/119898315 [MAG].
- 119894703 [MAG]/119897225 [MAG]/119898315 [MAG] activates tuba1a group and dynll2a/dynll1/dynll2b.
- cd226 binds pvrl2l/119897390 [NECTIN2].
- nectin1b group (nectin3a, nectin3b, nectin1b, pvrl2l, nectin4b, nectin4a, 119896043 [NECTIN1], si:ch211-214p13.3, 119897390 [NECTIN2]) binds nectin3a/nectin3b.
- nectin3a/nectin3b activates afdna/119910799 [AF6].
- nectin4b group (nectin1b, nectin4b, nectin4a, 119896043 [NECTIN1], si:ch211-214p13.3) binds nectin4b/nectin4a.
- nectin4b/nectin4a activates afdna/119910799 [AF6].
- cadm4 group (cadm4, cadm1b, cadm1a, cadm2a, cadm3, nectin1b, 119883478 [CADM2], 119896043 [NECTIN1], si:ch211-214p13.3) binds cadm3.
- cadm3 activates caska/119902312 [CASK], mpp3a group (mpp3a, pals2b, 119915669 [MPP3], 119897733 [MPP6]) and epb41l3b group.
- mpp3a group indirectly activates actb2 group.
- caska/119902312 [CASK] indirectly activates actb2 group.
- epb41l3b group indirectly activates actb2 group.
- cadm1b group (cadm1b, cadm1a, cadm2a, nectin3a, nectin3b, cadm3, 119883478 [CADM2]) binds cadm1b/cadm1a.
- cadm1b/cadm1a activates caska/119902312 [CASK], mpp3a group and epb41l3b group.
- 119912200 [CD84]/119912202 [CD84] binds 119912200 [CD84]/119912202 [CD84].
- 119912200 [CD84]/119912202 [CD84] activates 119889405 [SH2D1A], si:ch73-264p11.1/119916729 [SH2D1B], ptpn6/ptpn11b/ptpn11a, inpp5d and 119890227 [CSK]/119894348 [CSK].
- 119889405 [SH2D1A] activates fynb/lck/119910684 [FYN].
- fynb/lck/119910684 [FYN] activates prkcq and inpp5d by phosphorylation.
- inpp5d indirectly activates dok1a/dok1b/dok2.
- dok1a/dok1b/dok2 indirectly activates rasa1a.
- si:ch73-264p11.1/119916729 [SH2D1B] activates fynb/119910684 [FYN].
- fynb/119910684 [FYN] activates plcg1/119900255 [PLCG1]/119893498 [PLCG2] by phosphorylation.
- plcg1/119900255 [PLCG1]/119893498 [PLCG2] indirectly activates Calcium cation.
- plcg1/119900255 [PLCG1]/119893498 [PLCG2] indirectly activates mapk3/mapk1.
- 119913397 [SLAMF7] binds 119913397 [SLAMF7].
- 119913397 [SLAMF7] activates 119889405 [SH2D1A], si:ch73-264p11.1/119916729 [SH2D1B], ptpn6/ptpn11b/ptpn11a, inpp5d and 119890227 [CSK]/119894348 [CSK].
- 119895685 [CRTAM] binds cadm1b/cadm1a.
- pvrl2l/119897390 [NECTIN2] binds cd226.
- cd226 activates the complex of zmp:0000001082 group + fynb/119910684 [FYN] and grb2b.
- grb2b activates lcp2b/lcp2a.
- grb2b indirectly activates pik3r3b group (pik3r3b, pik3r2, pik3r1, pik3cb, pik3cd, 119891547 [PIK3R1_2_3], 119900503 [PIK3R1_2_3], 119902368 [PIK3R1_2_3], 119900335 [PIK3CA_B_D], 119902325 [PIK3CA_B_D], zgc:158659).
- pik3r3b group indirectly activates akt2 group.
- akt2 group inhibits foxo1a/119895711 [FOXO1] by phosphorylation.
- grb2b activates inpp5d.
- inpp5d indirectly inhibits map2k1/map2k2a/map2k2b, pik3r3b group and traf6.
- si:dkey-1h24.6 activates pik3r3b group and grb2b.
- pik3r3b group indirectly activates pdpk1b.
- pdpk1b indirectly activates akt2 group.

Genes:
- mylk5 (119892236): myosin light chain kinase, smooth muscle isoform X1 [K00907; EC 2.7.11.18]
- mylk4b (119900283): myosin light chain kinase 2, skeletal/cardiac muscle isoform X1 [K00907; EC 2.7.11.18]
- mylk4a (119902037): myosin light chain kinase 2, skeletal/cardiac muscle isoform X1 [K00907; EC 2.7.11.18]
- 119903747: LOW QUALITY PROTEIN: myosin light chain kinase, smooth muscle-like [K00907; EC 2.7.11.18]
- 119915526: myosin light chain kinase, smooth muscle-like isoform X1 [K00907; EC 2.7.11.18]
- pik3cb (119883088): phosphatidylinositol 4,5-bisphosphate 3-kinase catalytic subunit beta isoform [K00922; EC 2.7.1.153]
- 119900335: phosphatidylinositol 4,5-bisphosphate 3-kinase catalytic subunit alpha isoform-like isoform X1 [K00922; EC 2.7.1.153]
- 119902325: phosphatidylinositol 4,5-bisphosphate 3-kinase catalytic subunit alpha isoform [K00922; EC 2.7.1.153]
- pik3cd (119905617): phosphatidylinositol 4,5-bisphosphate 3-kinase catalytic subunit delta isoform [K00922; EC 2.7.1.153]
- zgc:158659 (119912407): phosphatidylinositol 4,5-bisphosphate 3-kinase catalytic subunit alpha isoform [K00922; EC 2.7.1.153]
- 119900255: 1-phosphatidylinositol 4,5-bisphosphate phosphodiesterase gamma-1-like [K01116; EC 3.1.4.11]
- plcg1 (119905411): 1-phosphatidylinositol 4,5-bisphosphate phosphodiesterase gamma-1 isoform X1 [K01116; EC 3.1.4.11]
- ctnnb1 (119897939): catenin beta 1 [K02105]
- 119907019: catenin beta 1 [K02105]
- 119891547: phosphatidylinositol 3-kinase regulatory subunit alpha-like isoform X1 [K02649]
- pik3r3b (119900224): phosphoinositide-3-kinase, regulatory subunit 3b (gamma) isoform X1 [K02649]
- 119900503: phosphatidylinositol 3-kinase regulatory subunit beta-like [K02649]
- pik3r2 (119902234): phosphatidylinositol 3-kinase regulatory subunit beta isoform X1 [K02649]
- 119902368: phosphatidylinositol 3-kinase regulatory subunit gamma-like [K02649]
- pik3r1 (119914041): phosphatidylinositol 3-kinase regulatory subunit alpha isoform X1 [K02649]
- si:ch73-374l24.1 (119889216): protein kinase C alpha type isoform X1 [K02677; EC 2.7.11.13]
- 119899340: protein kinase C alpha type-like isoform X1 [K02677; EC 2.7.11.13]
- gsk3ba (119904210): glycogen synthase kinase-3 beta isoform X1 [K03083; EC 2.7.11.26]
- inpp5d (119901162): phosphatidylinositol 3,4,5-trisphosphate 5-phosphatase 1 [K03084; EC 3.1.3.86]
- traf6 (119889757): TNF receptor-associated factor 6 [K03175; EC 2.3.2.27]
- fga (119911818): fibrinogen alpha chain [K03903]
- fgb (119911819): fibrinogen beta chain [K03904]
- 119882039: partitioning defective protein 3 [K04237]
- pard3ab (119901711): par-3 family cell polarity regulator alpha, b isoform X1 [K04237]
- 119906686: partitioning defective protein 3 [K04237]
- rasa1a (119891428): ras GTPase-activating protein 1 [K04352]
- 119885910: ras-related protein Rap-1A-like [K04353]
- 119905851: ras-related protein Rap-1A [K04353]
- fgfr1a (119891967): fibroblast growth factor receptor 1-A isoform X1 [K04362; EC 2.7.10.1]
- 119914512: LOW QUALITY PROTEIN: fibroblast growth factor receptor 1-A-like [K04362; EC 2.7.10.1]
- grb2b (119883760): growth factor receptor-bound protein 2b [K04364]
- map2k1 (119893612): dual specificity mitogen-activated protein kinase kinase 1 isoform X1 [K04368; EC 2.7.12.2]
- map2k2a (119900881): LOW QUALITY PROTEIN: dual specificity mitogen-activated protein kinase kinase 2a [K04369; EC 2.7.12.2]
- map2k2b (119902918): dual specificity mitogen-activated protein kinase kinase 2b [K04369; EC 2.7.12.2]
- mapk3 (119886325): mitogen-activated protein kinase 3 [K04371; EC 2.7.11.24]
- mapk1 (119891295): mitogen-activated protein kinase 1 [K04371; EC 2.7.11.24]
- rac1b (119889305): ras-related C3 botulinum toxin substrate 1b [K04392]
- 119915421: ras-related C3 botulinum toxin substrate 1 [K04392]
- 119885487: cell division control protein 42 homolog [K04393]
- cdc42l (119897425): cell division cycle 42, like [K04393]
- 119905238: cell division control protein 42 homolog isoform X1 [K04393]
- 119907070: cell division control protein 42 homolog [K04393]
- pak1 (119883141): serine/threonine-protein kinase PAK 1 [K04409; EC 2.7.11.1]
- pak2b (119901041): serine/threonine-protein kinase PAK 2b [K04410; EC 2.7.11.1]
- 119910844: serine/threonine-protein kinase PAK 2-like [K04410; EC 2.7.11.1]
- mapk9 (119888580): mitogen-activated protein kinase 9 isoform X1 [K04440; EC 2.7.11.24]
- mapk10 (119915031): mitogen-activated protein kinase 10 isoform X1 [K04440; EC 2.7.11.24]
- mapk8b (119915573): mitogen-activated protein kinase 8 isoform X1 [K04440; EC 2.7.11.24]
- mapk8a (119917030): mitogen-activated protein kinase 8 isoform X1 [K04440; EC 2.7.11.24]
- mapk14b (119886184): mitogen-activated protein kinase 14B isoform X1 [K04441; EC 2.7.11.24]
- zgc:171775 (119891584): STKc_p38 domain-containing protein [K04441; EC 2.7.11.24]
- mapk14a (119905572): mitogen-activated protein kinase 14A isoform X1 [K04441; EC 2.7.11.24]
- mapk13 (119906000): mitogen-activated protein kinase 13 [K04441; EC 2.7.11.24]
- mapk12a (119915355): mitogen-activated protein kinase 12 [K04441; EC 2.7.11.24]
- mapk11 (119918284): mitogen-activated protein kinase 11 [K04441; EC 2.7.11.24]
- 119918532: mitogen-activated protein kinase 12-like isoform X1 [K04441; EC 2.7.11.24]
- akt2 (119882692): RAC-beta serine/threonine-protein kinase isoform X1 [K04456; EC 2.7.11.1]
- 119895081: RAC-beta serine/threonine-protein kinase-like [K04456; EC 2.7.11.1]
- 119896812: RAC-gamma serine/threonine-protein kinase-like [K04456; EC 2.7.11.1]
- akt3b (119898122): RAC-gamma serine/threonine-protein kinase [K04456; EC 2.7.11.1]
- akt1 (119910551): RAC-alpha serine/threonine-protein kinase [K04456; EC 2.7.11.1]
- akt3a (119916983): RAC-gamma serine/threonine-protein kinase isoform X1 [K04456; EC 2.7.11.1]
- 119885543: rho-related GTP-binding protein RhoA-D [K04513]
- 119886229: rho-related GTP-binding protein RhoA-B-like [K04513]
- 119904984: rho-related GTP-binding protein RhoA-C [K04513]
- 119905430: rho-related GTP-binding protein RhoA-C-like [K04513]
- rhoab (119905729): rho-related GTP-binding protein RhoA-B [K04513]
- 119919296: rho-related GTP-binding protein RhoA-D-like [K04513]
- appa (119902450): amyloid beta A4 protein [K04520]
- 119904244: amyloid beta A4 protein [K04520]
- 119882583: interleukin 1 receptor accessory protein [K04723]
- scn8ab (119886761): voltage-gated sodium channel type VIII alpha [K04840]
- scn8aa (119905761): voltage-gated sodium channel type VIII alpha [K04840]
- kcna1a (119893056): potassium voltage-gated channel Shaker-related subfamily A member 1 [K04874]
- kcna1b (119896059): potassium voltage-gated channel Shaker-related subfamily A member 1 [K04874]
- 119898481: potassium voltage-gated channel Shaker-related subfamily A member 1 [K04874]
- 119885430: potassium voltage-gated channel Shaker-related subfamily A member 2 [K04875]
- kcna2b (119906257): potassium voltage-gated channel Shaker-related subfamily A member 2 [K04875]
- kcna4 (119890601): potassium voltage-gated channel Shaker-related subfamily A member 4 [K04877]
- kcnq3 (119902944): potassium voltage-gated channel KQT-like subfamily member 3 [K04928]
- trpc6b (119882483): transient receptor potential cation channel subfamily C member 6 [K04969]
- trpc6a (119895197): transient receptor potential cation channel subfamily C member 6 [K04969]
- kdr (119901062): vascular endothelial growth factor receptor 2 isoform X1 [K05098; EC 2.7.10.1]
- ntrk3b (119890754): NT-3 growth factor receptor isoform X1 [K05101; EC 2.7.10.1]
- il1rapl2 (119888887): X-linked interleukin-1 receptor accessory protein-like 2 isoform X1 [K05170]
- 119902272: interleukin-1 receptor accessory protein-like 1 isoform X1 [K05170]
